Methylglyoxal degradation in Circaetus pectoralis

Class: Secondary metabolite metabolism. Proteins placed by automatic annotation (unreviewed entries).

Sub-pathway: (R)-lactate from methylglyoxal
Step 1 of 2: lactoylglutathione lyase (EC 4.4.1.5). Genes: Glo1 (CIRPEC_R14799, A0A7L4ABU4)
  (R)-S-lactoylglutathione = methylglyoxal + glutathione [RHEA:19069]
